Organism: Natrialba magadii ATCC 43099, genome GCF_000025625.1 (Euryarchaeota); 8 of 12 orthologous groups of one pathway present.

- ModC, ABC-type molybdate transport system, ATPase component (COG4148): NMAG_RS19125 (WP_004216274.1, 234 aa)
- MoaA, GTP 3',8-cyclase MoaA (COG2896; EC 4.1.99.22): NMAG_RS01920 (WP_004213949.1, 341 aa)
  GTP + AH2 + S-adenosyl-L-methionine = (8S)-3',8-cyclo-7,8-dihydroguanosine 5'-triphosphate + 5'-deoxyadenosine + L-methionine + A + H(+)
- MoaC, Molybdenum cofactor biosynthesis enzyme MoaC (COG0315; EC 4.6.1.17): NMAG_RS02420 (WP_004214099.1, 182 aa)
  (8S)-3',8-cyclo-7,8-dihydroguanosine 5'-triphosphate = cyclic pyranopterin phosphate + diphosphate
- MoaE, Molybdopterin synthase catalytic subunit MoaE (COG0314; EC 2.8.1.12): NMAG_RS07255 (WP_012996531.1, 312 aa)
  2 [molybdopterin-synthase sulfur-carrier protein]-C-terminal-Gly-aminoethanethioate + cyclic pyranopterin phosphate + H2O = molybdopterin + 2 [molybdopterin-synthase sulfur-carrier protein]-C-terminal Gly-Gly + 2 H(+)
- MoaD, Molybdopterin synthase sulfur carrier subunit MoaD (COG1977; EC 2.8.1.12): NMAG_RS02665 (WP_004214166.1, 93 aa), NMAG_RS12840 (WP_004215087.1, 111 aa), NMAG_RS14345 (WP_004214796.1, 94 aa)
  2 [molybdopterin-synthase sulfur-carrier protein]-C-terminal-Gly-aminoethanethioate + cyclic pyranopterin phosphate + H2O = molybdopterin + 2 [molybdopterin-synthase sulfur-carrier protein]-C-terminal Gly-Gly + 2 H(+)
- ThiF, Molybdopterin biosynthesis adenylyltransferase (COG0476; EC 2.7.7.80): NMAG_RS01670 (WP_004213849.1, 771 aa), NMAG_RS06700 (WP_004268091.1, 278 aa), NMAG_RS18380 (WP_004214306.1, 278 aa)
  [molybdopterin-synthase sulfur-carrier protein]-C-terminal Gly-Gly + ATP + H(+) = [molybdopterin-synthase sulfur-carrier protein]-C-terminal Gly-Gly-AMP + diphosphate
- MoeA, Molybdopterin Mo-transferase (COG0303; EC 2.10.1.1): NMAG_RS05810 (WP_004217102.1, 443 aa), NMAG_RS05815 (WP_004217104.1, 682 aa)
  adenylyl-molybdopterin + molybdate = Mo-molybdopterin + AMP + H(+)
- MoaB, Molybdopterin adenylyltransferase MoaB/MogA (COG0521; EC 2.7.7.75): NMAG_RS10640 (WP_004267249.1, 190 aa), NMAG_RS13100 (WP_004215016.1, 217 aa)
  molybdopterin + ATP + H(+) = adenylyl-molybdopterin + diphosphate
Not found in this genome: ModA (COG0725), ModB (COG4149), MobA (COG0746), MobB (COG1763)

Pathway or system: Molybdopterin biosynthesis.
